Protein biosynthesis > ribosome biogenesis > large ribosomal subunit (LSU) > LSU processome > pre-60S ribosomal subunit nuclear assembly > assembly factor (RPF1)
Musa acuminata, MapMan bin assignment (PLAZA 5.0)

Identifier: 17.1.2.2.1.4
Parent bin: Protein biosynthesis > ribosome biogenesis > large ribosomal subunit (LSU) > LSU processome > pre-60S ribosomal subunit nuclear assembly

Genes assigned to this bin (2):
- Ma08_g13500
- Ma08_g30140
